Organism: Coprothermobacter proteolyticus DSM 5265, genome GCF_000020945.1 (Other_Bacteria); 2 of 11 orthologous groups of one pathway present.

- Gdh, Glucose 1-dehydrogenase (COG1063; EC 1.1.1.47): COPRO5265_RS05620 (WP_012543637.1, 341 aa)
  (1) D-glucose + NADP(+) = D-glucono-1,5-lactone + NADPH + H(+). (2) D-glucose + NAD(+) = D-glucono-1,5-lactone + NADH + H(+)
- GarK, Glycerate 2-kinase (COG1929; EC 2.7.1.165): COPRO5265_RS00955 (WP_012543602.1, 381 aa)
  (R)-glycerate + ATP = (2R)-2-phosphoglycerate + ADP + H(+)
Not found in this genome: Gld (COG2303), Gnl (COG3386), GntK (COG3265), GntF (COG1070), Gad (COG4948), CutA (COG1529), CutB (COG1319), CutC (COG2080), GckA (COG2379)

Pathway or system: Non-phosphorylated Entner-Doudoroff pathway.
